Glutathione metabolism in Gluconacetobacter diazotrophicus PA1 5

Class: Sulfur metabolism. Proteins placed by automatic annotation (unreviewed entries).

Member: gamma-glutamyltransferase (EC 2.3.2.2); glutathione gamma-glutamate hydrolase (EC 3.4.19.13). Genes: ggt (GDI3471, A9H4A8)
  an N-terminal (5-L-glutamyl)-[peptide] + an alpha-amino acid = 5-L-glutamyl amino acid + an N-terminal L-alpha-aminoacyl-[peptide] [RHEA:23904]
  an S-substituted glutathione + H2O = an S-substituted L-cysteinylglycine + L-glutamate [RHEA:59468]
  glutathione + H2O = L-cysteinylglycine + L-glutamate [RHEA:28807]
